Amino sugar and nucleotide sugar metabolism in Gulosibacter hominis
Subsystem of 2770504.3 (emmamglass/ProbioticsAndWomensHealth), a genome-scale metabolic model of Gulosibacter hominis. It holds 9 reactions and 9 genes.
The model file names no subsystems; reactions are grouped by the subsystem or pathway that their identifiers have in BiGG, VMH, KEGG or MetaCyc, so a group may be only a fragment of its pathway.
The model names genes by KEGG entries, such as agy:ATC03_15150. These are probably homologs, not this organism's own genes.

- D-Glucosamine phosphate <=> D-Glucosamine1-phosphate in the cytosol. Phosphoglucosamine Mutase (EC 5.4.2.10), encoded by agy:ATC03_15150.
- Acetyl-CoA + D-Glucosamine1-phosphate => CoA + H+ + N-Acetyl-D-glucosamine1-phosphate in the cytosol. Glucosamine-1-Phosphate N-Acetyltransferase (EC 2.3.1.157), encoded by sald:FVA74_10575.
- N-Acetyl-D-glucosamine1-phosphate + UTP <=> PPi + UDP-N-acetylglucosamine in the cytosol. Udp-N-Acetylglucosamine Diphosphorylase (EC 2.7.7.23), encoded by sald:FVA74_10575.
- UDP-N-acetylglucosamine + Phosphoenolpyruvate => UDP-N-acetylglucosamine enolpyruvate + Phosphate in the cytosol. Phosphoenolpyruvate:Udp-N-Acetyl-D-Glucosamine 1-Carboxyvinyl-Transferase (EC 2.5.1.7), encoded by nbe:Back2_03000 or aum:AURMO_00578.
- UDP-MurNAc + NADP <=> NADPH + H+ + UDP-N-acetylglucosamine enolpyruvate in the cytosol. UDP-N-acetylmuramate:NADP+ oxidoreductase (EC 1.1.1.158, 1.3.1.98), encoded by cmh:VO01_14355.
- UDP-MurNAc + NAD <=> NADH + H+ + UDP-N-acetylglucosamine enolpyruvate in the cytosol. UDP-N-acetylmuramate:NADP+ oxidoreductase (EC 1.1.1.158, 1.3.1.98), encoded by cmh:VO01_14355.
- N-Acetylmuramate + Protein N-pros-phosphohistidine <=> 2-acetamido-3-O-[(1R)-1-carboxylatoethyl]-2-deoxy-6-O-phosphonato-beta-D-glucopyranose + Protein histidine in the cytosol. Protein-N(pai)-phosphohistidine:sugar N(pai)-phosphotransferase (EC 2.7.1.69), encoded by rpy:Y013_08670.
- Chitobiose + H2O <=> 2 N-Acetyl-beta-D-glucosamine in the cytosol. chitobiose N-acetylglucosaminohydrolase (EC 3.2.1.52), encoded by sgw:D7D53_08765 or sals:SLNWT_4784.
- UDP-glucose + Sulfite <=> UDP-6-sulfoquinovose + H2O in the cytosol. RXN-1223 (EC 3.13.1.1), encoded by chn:A605_04645.